XMP biosynthesis via de novo pathway in Bifidobacterium eulemuris

Class: Purine metabolism. Proteins placed by automatic annotation (unreviewed entries).

Sub-pathway: XMP from IMP
Step 1 of 1: IMP dehydrogenase (EC 1.1.1.205). Genes: guaB (BE0216_10255, A0A7L9SR03)
  IMP + NAD(+) + H2O = XMP + NADH + H(+) [RHEA:11708]
